Organism: Pseudoclostridium thermosuccinogenes DSM 5807, genome GCF_002896855.1 (Clostridia); 6 of 7 orthologous groups of one pathway present.

- PncA, Ureidoacrylate amidohydrolase (COG1335; EC 3.5.1.110): CDO33_RS16940 (WP_103079820.1, 223 aa)
- RidA, Enamine deaminase RidA (COG0251; EC 3.5.99.10): CDO33_RS03520 (WP_103080803.1, 127 aa)
- NfnB, Malonic semialdehyde reductase (COG0778; EC 1.1.1.298): CDO33_RS03595 (WP_103080816.1, 190 aa), CDO33_RS09800 (WP_103082192.1, 166 aa), CDO33_RS11385 (WP_161496428.1, 278 aa), CDO33_RS14740 (WP_103081286.1, 167 aa)
- YdfG, 3-hydroxy acid dehydrogenase (COG4221; 1.1.1.298;EC 1.1.1.381): CDO33_RS11390 (WP_161496429.1, 231 aa)
- RutF, NADH-flavin reductase (COG1853; EC 1.5.1.42): CDO33_RS02115 (WP_103083064.1, 213 aa), CDO33_RS12725 (WP_242973302.1, 194 aa), CDO33_RS16115 (WP_103079669.1, 195 aa)
- UraA, Xanthine/uracil permease (COG2233): CDO33_RS11290 (WP_103080095.1, 467 aa)
Not found in this genome: SsuD (COG2141)

Pathway or system: Pyrimidine degradation.
